Organism: Xenopus tropicalis

Inferred computationally, by protein orthology, from the curated human pathway; names of forms and residue numbers follow that pathway's proteins.

Steps in order:

Step 1. LTK binds ALKAL ligand
Reaction: 2 LTK [plasma membrane] + ALKAL1,2 [extracellular region] -> LTK dimer:ALKAL1,2 [plasma membrane]
Where:
  ALKAL1,2 = any of ALKAL1, ALKAL2
  LTK dimer:ALKAL1,2 = complex of 2 LTK, ALKAL1,2
References, PMID: 30061385, 9223670, 25331893, 34819673, 34646012, 26630010, 18849880, 26418745
Leads to: step 2

Step 2. Autophosphorylation of LTK dimer:ALKAL1,2
Reaction: LTK dimer:ALKAL1,2 [plasma membrane] + 5 ATP [cytosol] -> 5 ADP [cytosol] + p-5Y LTK dimer:ALKAL1,2 [plasma membrane]
Catalyst: LTK dimer:ALKAL1,2 [plasma membrane], protein tyrosine kinase activity (active unit: LTK) (EC 2.7.10.2)
Where:
  p-5Y LTK dimer:ALKAL1,2 = complex of 2 p-6Y-LTK (ltk), ALKAL1,2
  p-6Y-LTK (ltk): with O4'-phospho-L-tyrosine at 485, O4'-phospho-L-tyrosine at 672, O4'-phospho-L-tyrosine at 721, O4'-phospho-L-tyrosine at 753, O4'-phospho-L-tyrosine at 779, O4'-phospho-L-tyrosine at 862
References, PMID: 9223670, 25331893, 10445845, 18849880, 7650032, 8910363
Leads to: step 6, step 3

Step 3. Active LTK binds IRS1
Reaction: IRS1 [cytosol] + p-5Y LTK dimer:ALKAL1,2 [plasma membrane] -> Active LTK:IRS1 [plasma membrane]
Where:
  Active LTK:IRS1 = complex of IRS1, p-5Y LTK dimer:ALKAL1,2
References, PMID: 22347506, 10445845, 18849880, 20548102, 7650032, 8910363
Leads to: step 4

Step 4. Active LTK phosphorylates IRS1
Reaction: ATP [cytosol] + Active LTK:IRS1 [plasma membrane] -> ADP [cytosol] + Active LTK:p-Y IRS1 [plasma membrane]
Catalyst: Active LTK:IRS1 [plasma membrane], protein tyrosine kinase activity (active unit: p-6Y-LTK (ltk)) (EC 2.7.10.2)
Where:
  Active LTK:p-Y IRS1 = complex of p-Y-IRS1, p-5Y LTK dimer:ALKAL1,2
  p-Y-IRS1: with O4'-phospho-L-tyrosine
References, PMID: 14695357, 8910363
Leads to: step 5

Step 5. IRS1 recruits GRB2 to active LTK
Reaction: Active LTK:p-Y IRS1 [plasma membrane] + GRB2-1 [cytosol] -> Active LTK:p-Y IRS1:GRB2 [plasma membrane]
Where:
  Active LTK:p-Y IRS1:GRB2 = complex of IRS1, GRB2-1, p-5Y LTK dimer:ALKAL1,2
References, PMID: 7650032, 8910363

Step 6. Active LTK receptor binds PI3K
Reaction: PI3K [cytosol] + p-5Y LTK dimer:ALKAL1,2 [plasma membrane] -> p-5Y LTK dimer:ALKAL1,2:PI3K [plasma membrane]
Where:
  PI3K = complex of PI3K-catalytic subunit, PI3K-regulatory subunit
  PI3K-catalytic subunit = any of PIK3CA, PIK3CB
  PI3K-regulatory subunit = any of PIK3R1, PIK3R2
  p-5Y LTK dimer:ALKAL1,2:PI3K = complex of PI3K, p-5Y LTK dimer:ALKAL1,2
References, PMID: 9223670, 18849880

Step 7. Active LTK receptor phosphorylates SHC1
Reaction: Active LTK:SHC1 [plasma membrane] + 3 ATP [cytosol] -> 3 ADP [cytosol] + Active LTK:p-3Y SHC1 [plasma membrane]
Catalyst: Active LTK:SHC1 [plasma membrane], protein tyrosine kinase activity (active unit: p-6Y-LTK (ltk)) (EC 2.7.10.2)
Where:
  Active LTK:SHC1 = complex of Ghost homologue of SHC1-1,SHC1-2,SHC1-3, p-5Y LTK dimer:ALKAL1,2
  Active LTK:p-3Y SHC1 = complex of Ghost homologue of p-3Y SHC1-1,SHC1-2,SHC1-3, p-5Y LTK dimer:ALKAL1,2
References, PMID: 22347506, 7650032, 8910363
Leads to: step 8

Step 8. Active LTK recruits GRB2:SOS1
Reaction: GRB2-1:SOS1 [cytosol] + Active LTK:p-3Y SHC1 [plasma membrane] -> Active LTK:p-3Y SHC1:GRB2:SOS1 [plasma membrane]
Where:
  GRB2-1:SOS1 = complex of SOS1, GRB2-1
  Active LTK:p-3Y SHC1:GRB2:SOS1 = complex of GRB2-1:SOS1, Ghost homologue of p-3Y SHC1-1,SHC1-2,SHC1-3, p-5Y LTK dimer:ALKAL1,2
References, PMID: 22347506, 18849880, 20548102, 7650032, 8910363

Participating genes (10): alkal1, alkal2, grb2, irs1, ltk, pik3ca, pik3cb, pik3r1, pik3r2, sos1

These steps make up the pathway: Signaling by LTK
Reactome R-XTR-9842663

Parent pathway: Signaling by Receptor Tyrosine Kinases

References, PMID: 30061385, 26630010, 10445845, 18849880, 8084603, 20548102, 14523447, 7650032, 25331893, 9223670, 1655406, 34646012, 31227593, 14695357, 33196781, 34819663, 9174053, 9053841, 8910363